Organism: Carica papaya
Source: MapMan bin assignment (PLAZA 5.0)

Factor (1):
Cpa.g.c42295

Factor (1):
Cpa.g.sc102.25

Factor (1):
Cpa.g.sc217.10

Factor (1):
Cpa.g.sc1188.1

MapMan bin: Carbohydrate metabolism > starch metabolism > granule initiation
Identifier: 3.2.1
Parent bin: Carbohydrate metabolism > starch metabolism
Child terms with annotated genes: Carbohydrate metabolism > starch metabolism > granule initiation > initiation factor (PTST2) (1); Carbohydrate metabolism > starch metabolism > granule initiation > initiation factor (PTST3) (1); Carbohydrate metabolism > starch metabolism > granule initiation > initiation factor (MRC/PII1) (1); Carbohydrate metabolism > starch metabolism > granule initiation > initiation factor (MFP1) (1)
